# Peroxisome - Lysinibacillus macroides
KEGG pathway lmac04146
Organism: Lysinibacillus macroides (Prokaryotes > Bacteria > Bacilli > Lysinibacillus)
Projected from a reference pathway through KEGG orthologs, so not all of it need apply to this organism.
Class: Cellular Processes > Transport and catabolism

Genes
* I6G82_17540: CoA transferase [K01796; EC 5.1.99.4]
* I6G82_00540: fatty acid--CoA ligase family protein [K01897; EC 6.2.1.3]
* I6G82_03380: AMP-binding protein [K01897; EC 6.2.1.3]
* I6G82_05325: AMP-binding protein [K01897; EC 6.2.1.3]
* I6G82_23215: long-chain fatty acid--CoA ligase [K01897; EC 6.2.1.3]
* icd (I6G82_03110): NADP-dependent isocitrate dehydrogenase [K00031; EC 1.1.1.42]
* I6G82_16195: hydroxymethylglutaryl-CoA lyase [K01640; EC 4.1.3.4]
* I6G82_00120: catalase [K03781; EC 1.11.1.6]
* I6G82_08210: catalase [K03781; EC 1.11.1.6]
* I6G82_14585: catalase [K03781; EC 1.11.1.6]
* I6G82_17410: catalase [K03781; EC 1.11.1.6]
* I6G82_22030: catalase [K03781; EC 1.11.1.6]
* I6G82_23635: catalase [K03781; EC 1.11.1.6]
* I6G82_16615: superoxide dismutase family protein [K04565; EC 1.15.1.1]
* I6G82_04980: superoxide dismutase [K04564; EC 1.15.1.1]
